L-valine biosynthesis in Pseudoduganella armeniaca

Class: Amino-acid biosynthesis. Proteins placed by automatic annotation (unreviewed entries).

Sub-pathway: L-valine from pyruvate
Step 1 of 4: acetolactate synthase (EC 2.2.1.6). Genes: C9I28_20775 (A0A2R4CDU9), ilvB (C9I28_20780, A0A2R4CDX4)
  2 pyruvate + H(+) = (2S)-2-acetolactate + CO2 [RHEA:25249]
Step 2 of 4: ketol-acid reductoisomerase (NADP(+)) (EC 1.1.1.86); ketol-acid reductoisomerase [NAD(P)(+)] (EC 1.1.1.383). Genes: ilvC (C9I28_20770, A0A2R4CDR7)
  (2R)-2,3-dihydroxy-3-methylbutanoate + NADP(+) = (2S)-2-acetolactate + NADPH + H(+) [RHEA:22068]
  (2R,3R)-2,3-dihydroxy-3-methylpentanoate + NADP(+) = (S)-2-ethyl-2-hydroxy-3-oxobutanoate + NADPH + H(+) [RHEA:13493]
Step 3 of 4: dihydroxy-acid dehydratase (EC 4.2.1.9). Genes: ilvD (C9I28_23580, A0A2R4CFQ4)
  (2R,3R)-2,3-dihydroxy-3-methylpentanoate = (S)-3-methyl-2-oxopentanoate + H2O [RHEA:27694]
  (2R)-2,3-dihydroxy-3-methylbutanoate = 3-methyl-2-oxobutanoate + H2O [RHEA:24809]
Step 4 of 4: branched-chain-amino-acid transaminase (EC 2.6.1.42). Genes: ilvE (C9I28_05905, A0A2R4C6Y4)
  L-leucine + 2-oxoglutarate = 4-methyl-2-oxopentanoate + L-glutamate [RHEA:18321]
  L-isoleucine + 2-oxoglutarate = (S)-3-methyl-2-oxopentanoate + L-glutamate [RHEA:24801]
  L-valine + 2-oxoglutarate = 3-methyl-2-oxobutanoate + L-glutamate [RHEA:24813]
